9913 (GEMsforTrophicLevels): Ubiquinone synthesis
Organism: Bos taurus
10 reactions and 3 genes.

1. 3- (4-Hydroxyphenyl-)Lactate Formation, EC 1.1.1.222, 1.1.1.237
   4-hydroxyphenylpyruvate + H+ + NADH -> NAD+ + 4-hydroxyphenyllactate  (mitochondria)
   Evidence: PMID 11583838, 12232327

2. 4-Hydroxycinnamate Formation, EC 4.2.1.-
   4-hydroxyphenyllactate -> H2O + 4-coumarate  (mitochondria)
   Evidence: PMID 11583838, 12232327

3. P-Coumaroyl Coenzyme A Formation, EC 6.2.1.12
   ATP + CoA + 4-coumarate -> AMP + PPi + 4-coumaroyl-CoA  (mitochondria)
   Evidence: PMID 11583838, 12232327

4. 4-Hydroxybenzoyl Coenzyme A Formation
   CoA + H2O + NAD+ + 4-coumaroyl-CoA -> acetyl-CoA + H+ + NADH + 4-hydroxybenzoyl-CoA  (mitochondria)
   Evidence: PMID 11583838, 12232327

5. 4-Hydroxybenzoate Formation, EC 3.1.2.23
   H2O + 4-hydroxybenzoyl-CoA -> 4-hydroxybenzoate + CoA + H+  (mitochondria)
   Evidence: PMID 11583838, 12232327

6. Hydroxylation of 3-Decaprenyl-4-Hydroxybenzoate (NADH)
   3-decaprenyl-4-hydroxybenzoate + H+ + NADH + O2 -> 3,4-dihydroxy-5-all-trans-decaprenylbenzoate + H2O + NAD+  (mitochondria)
   Evidence: PMID 11051212

7. Ubiquinone Biosynthesis Monooxgenase Coq6
   2-methoxy-6-(all-trans-decaprenyl)phenol + O2 -> H2O + 2-Decaprenyl-6-Methoxy-1,4-Benzoquinone  (mitochondria)
   Genes: COQ6
   Evidence: PMID 11051212, 1965190, 7380842

8. Ubiquinone Biosynthesis Methyltransferase Coq5
   SAM + 2-Decaprenyl-6-Methoxy-1,4-Benzoquinone -> H+ + SAH + 2-Decaprenyl-6-Methoxy-3-Methyl-1,4-Benzoquinone  (mitochondria)
   Evidence: PMID 10777520, 1965190, 7380842

9. Ubiquinone Biosynthesis Coq7, EC 3.1.1.1
   H+ + NADPH + O2 + 2-Decaprenyl-6-Methoxy-3-Methyl-1,4-Benzoquinone -> H2O + NADP+ + 2-Decaprenyl-5-Hydroxy-6-Methoxy-3-Methyl-1,4-Benzoquinone  (mitochondria)
   Genes: COQ7
   Evidence: PMID 11051212, 1965190, 7380842

10. Methyltransferase Coq3
   SAM + 2-Decaprenyl-5-Hydroxy-6-Methoxy-3-Methyl-1,4-Benzoquinone -> H+ + SAH + ubiquinone  (mitochondria)
   Genes: COQ3
   Evidence: PMID 10777520, 11051212, 1965190, 7380842

Genes: COQ3, COQ6, COQ7